Organism: Rhodococcus tukisamuensis. Proteins placed by automatic annotation (unreviewed entries).

Sub-pathway: 2-oxobutanoate from L-threonine
Step 1 of 1: threonine ammonia-lyase (EC 4.3.1.19). Genes: SAMN05444580_11319 (A0A1G7BFJ5)
  L-threonine = 2-oxobutanoate + NH4(+) [RHEA:22108]

Sub-pathway: L-isoleucine from 2-oxobutanoate
Step 1 of 4: acetolactate synthase (EC 2.2.1.6). Genes: SAMN05444580_101639 (A0A1G6NTA4), SAMN05444580_106173 (A0A1G6XCN2), SAMN05444580_106172 (A0A1G6XFG0), SAMN05444580_12147 (A0A1G7DY12)
  2 pyruvate + H(+) = (2S)-2-acetolactate + CO2 [RHEA:25249]
Step 2 of 4: ketol-acid reductoisomerase (NADP(+)) (EC 1.1.1.86); ketol-acid reductoisomerase [NAD(P)(+)] (EC 1.1.1.383). Genes: ilvC (SAMN05444580_106171, A0A1G6XF22)
  (2R)-2,3-dihydroxy-3-methylbutanoate + NADP(+) = (2S)-2-acetolactate + NADPH + H(+) [RHEA:22068]
  (2R,3R)-2,3-dihydroxy-3-methylpentanoate + NADP(+) = (S)-2-ethyl-2-hydroxy-3-oxobutanoate + NADPH + H(+) [RHEA:13493]
Step 3 of 4: dihydroxy-acid dehydratase (EC 4.2.1.9). Genes: ilvD (SAMN05444580_106175, A0A1G6XCW5)
  (2R)-2,3-dihydroxy-3-methylbutanoate = 3-methyl-2-oxobutanoate + H2O [RHEA:24809]
  (2R,3R)-2,3-dihydroxy-3-methylpentanoate = (S)-3-methyl-2-oxopentanoate + H2O [RHEA:27694]
Step 3 of 4: dihydroxy-acid dehydratase (EC 4.2.1.9). Genes: ilvD (SAMN05444580_10382, A0A1G6SBG1)
  (2R,3R)-2,3-dihydroxy-3-methylpentanoate = (S)-3-methyl-2-oxopentanoate + H2O [RHEA:27694]
  (2R)-2,3-dihydroxy-3-methylbutanoate = 3-methyl-2-oxobutanoate + H2O [RHEA:24809]
Step 4 of 4: branched-chain-amino-acid transaminase (EC 2.6.1.42). Genes: SAMN05444580_113104 (A0A1G7BM52)
  L-isoleucine + 2-oxoglutarate = (S)-3-methyl-2-oxopentanoate + L-glutamate [RHEA:24801]
  L-valine + 2-oxoglutarate = 3-methyl-2-oxobutanoate + L-glutamate [RHEA:24813]
  L-leucine + 2-oxoglutarate = 4-methyl-2-oxopentanoate + L-glutamate [RHEA:18321]

Pathway: L-isoleucine biosynthesis (amino-acid biosynthesis) in Rhodococcus tukisamuensis.
